# Purine metabolism - Crassaminicella profunda
KEGG pathway cprf00230
Organism: Crassaminicella profunda (Prokaryotes > Bacteria > Clostridia > Crassaminicella)
The steps and any description are KEGG's general ones. This genome's genes are matched to them by orthology.
Class: Metabolism > Nucleotide metabolism

Guanine ribonucleotide biosynthesis, IMP => GDP,GTP (module M00050, complete in this genome)
1. IMP => Xanthosine 5'-phosphate. IMP + NAD+ + H2O <=> Xanthosine 5'-phosphate + NADH + H+ (R01130, EC 1.1.1.205). Catalysed by IMP dehydrogenase: guaB (K7H06_14320).
2. Xanthosine 5'-phosphate => GMP. ATP + Xanthosine 5'-phosphate + Ammonia <=> AMP + Diphosphate + GMP (R01230, EC 6.3.5.2). Catalysed by GMP synthase (glutamine-hydrolysing): guaA (K7H06_14315), K7H06_18015. Alternatively: ATP + Xanthosine 5'-phosphate + L-Glutamine + H2O <=> AMP + Diphosphate + GMP + L-Glutamate (R01231, EC 6.3.5.2). Catalysed by GMP synthase (glutamine-hydrolysing): guaA, K7H06_18015.
3. GMP <=> GDP. ATP + GMP <=> ADP + GDP (R00332, EC 2.7.4.8). Catalysed by guanylate kinase: gmk (K7H06_09500).
4. GDP <=> GTP. ATP + GDP <=> ADP + GTP (R00330, EC 2.7.4.6). Catalysed by nucleoside-diphosphate kinase: ndk (K7H06_10215).

Adenine ribonucleotide biosynthesis, IMP => ADP,ATP (module M00049, complete in this genome)
1. IMP => N6-(1,2-Dicarboxyethyl)-AMP. GTP + IMP + L-Aspartate <=> GDP + Orthophosphate + N6-(1,2-Dicarboxyethyl)-AMP (R01135, EC 6.3.4.4). Catalysed by adenylosuccinate synthase: K7H06_19350.
2. N6-(1,2-Dicarboxyethyl)-AMP => AMP. N6-(1,2-Dicarboxyethyl)-AMP <=> Fumarate + AMP (R01083, EC 4.3.2.2). Catalysed by adenylosuccinate lyase: purB (K7H06_07805).
3. AMP <=> ADP. ATP + AMP <=> 2 ADP (R00127, EC 2.7.4.3). Catalysed by adenylate kinase: K7H06_16425.
4. ADP <=> ATP. ATP + NDP <=> ADP + Nucleoside triphosphate (R00331, EC 2.7.4.6). Catalysed by nucleoside-diphosphate kinase: ndk.

De novo purine biosynthesis, PRPP + glutamine => IMP (module M00048, partly present)
1. 5-Phospho-alpha-D-ribose 1-diphosphate + L-Glutamine => 5-Phosphoribosylamine. 5-Phosphoribosylamine + Diphosphate + L-Glutamate <=> L-Glutamine + 5-Phospho-alpha-D-ribose 1-diphosphate + H2O (R01072, EC 2.4.2.14). Catalysed by amidophosphoribosyltransferase: purF (K7H06_01485).
2. 5-Phosphoribosylamine => 5'-Phosphoribosylglycinamide. ATP + 5-Phosphoribosylamine + Glycine <=> ADP + Orthophosphate + 5'-Phosphoribosylglycinamide (R04144, EC 6.3.4.13). Catalysed by phosphoribosylamine---glycine ligase: purD (K7H06_01505).
3. 5'-Phosphoribosylglycinamide => 5'-Phosphoribosyl-N-formylglycinamide. 10-Formyltetrahydrofolate + 5'-Phosphoribosylglycinamide <=> Tetrahydrofolate + 5'-Phosphoribosyl-N-formylglycinamide (R04325, EC 2.1.2.2). Catalysed by phosphoribosylglycinamide formyltransferase 1: purN (K7H06_01495).
4. 5'-Phosphoribosyl-N-formylglycinamide => 2-(Formamido)-N1-(5'-phosphoribosyl)acetamidine. ATP + 5'-Phosphoribosyl-N-formylglycinamide + L-Glutamine + H2O <=> ADP + Orthophosphate + 2-(Formamido)-N1-(5'-phosphoribosyl)acetamidine + L-Glutamate (R04463, EC 6.3.5.3). Catalysed by phosphoribosylformylglycinamidine synthase: K7H06_01445.
5. 2-(Formamido)-N1-(5'-phosphoribosyl)acetamidine => Aminoimidazole ribotide. ATP + 2-(Formamido)-N1-(5'-phosphoribosyl)acetamidine <=> ADP + Orthophosphate + Aminoimidazole ribotide (R04208, EC 6.3.3.1). Catalysed by phosphoribosylformylglycinamidine cyclo-ligase: purM (K7H06_01490).
6. Aminoimidazole ribotide => 5-Carboxyamino-1-(5-phospho-D-ribosyl)imidazole. Reaction R07404. No gene is listed for this step.
7. 5-Carboxyamino-1-(5-phospho-D-ribosyl)imidazole <=> 1-(5-Phospho-D-ribosyl)-5-amino-4-imidazolecarboxylate (R07405, EC 5.4.99.18). Catalysed by 5-(carboxyamino)imidazole ribonucleotide mutase: purE (K7H06_01475).
8. 1-(5-Phospho-D-ribosyl)-5-amino-4-imidazolecarboxylate <=> 1-(5'-Phosphoribosyl)-5-amino-4-(N-succinocarboxamide)-imidazole. ATP + 1-(5-Phospho-D-ribosyl)-5-amino-4-imidazolecarboxylate + L-Aspartate <=> ADP + Orthophosphate + 1-(5'-Phosphoribosyl)-5-amino-4-(N-succinocarboxamide)-imidazole (R04591, EC 6.3.2.6). Catalysed by phosphoribosylaminoimidazole-succinocarboxamide synthase: K7H06_01480.
9. 1-(5'-Phosphoribosyl)-5-amino-4-(N-succinocarboxamide)-imidazole <=> 1-(5'-Phosphoribosyl)-5-amino-4-imidazolecarboxamide. 1-(5'-Phosphoribosyl)-5-amino-4-(N-succinocarboxamide)-imidazole <=> Fumarate + 1-(5'-Phosphoribosyl)-5-amino-4-imidazolecarboxamide (R04559, EC 4.3.2.2). Catalysed by adenylosuccinate lyase: purB.
10. 1-(5'-Phosphoribosyl)-5-amino-4-imidazolecarboxamide => 1-(5'-Phosphoribosyl)-5-formamido-4-imidazolecarboxamide. 10-Formyltetrahydrofolate + 1-(5'-Phosphoribosyl)-5-amino-4-imidazolecarboxamide <=> Tetrahydrofolate + 1-(5'-Phosphoribosyl)-5-formamido-4-imidazolecarboxamide (R04560, EC 2.1.2.3). Catalysed by phosphoribosylaminoimidazolecarboxamide formyltransferase / IMP cyclohydrolase: purH (K7H06_01500), K7H06_08415.
11. 1-(5'-Phosphoribosyl)-5-formamido-4-imidazolecarboxamide <=> IMP. IMP + H2O <=> 1-(5'-Phosphoribosyl)-5-formamido-4-imidazolecarboxamide (R01127, EC 3.5.4.10). Catalysed by phosphoribosylaminoimidazolecarboxamide formyltransferase / IMP cyclohydrolase: purH, K7H06_08415.

Adenine ribonucleotide degradation, AMP => Urate (module M00958, partly present)
1. AMP => IMP. Reaction R00181. No gene is listed for this step.
2. IMP => Inosine. IMP + H2O <=> Inosine + Orthophosphate (R01126, EC 3.1.3.5). Catalysed by 5'/3'-nucleotidase: surE (K7H06_08175); 5'-nucleotidase / UDP-sugar diphosphatase: K7H06_16155.
3. From the substrate of step 1: AMP => Adenosine. AMP + H2O <=> Adenosine + Orthophosphate (R00183, EC 3.1.3.5). Catalysed by 5'/3'-nucleotidase: surE; 5'-nucleotidase / UDP-sugar diphosphatase: K7H06_16155.
4. Adenosine => Inosine. Adenosine + H2O <=> Inosine + Ammonia (R01560, EC 3.5.4.4). Catalysed by purine-nucleoside/S-methyl-5'-thioadenosine phosphorylase / adenosine deaminase: pgeF (K7H06_09655).
5. Inosine <=> Hypoxanthine. Inosine + Orthophosphate <=> Hypoxanthine + alpha-D-Ribose 1-phosphate (R01863, EC 2.4.2.1). Catalysed by purine-nucleoside phosphorylase: K7H06_10320; purine-nucleoside phosphorylase: deoD (K7H06_11035); purine-nucleoside/S-methyl-5'-thioadenosine phosphorylase / adenosine deaminase: pgeF; purine/pyrimidine-nucleoside phosphorylase: K7H06_19495.
6. Hypoxanthine => Xanthine. Reaction R01768 or R01769. No gene is listed for this step.
7. Xanthine => Urate. Reaction R02103 or R02107. No gene is listed for this step.

Guanine ribonucleotide degradation, GMP => Urate (module M00959, partly present)
1. GMP => Guanosine. GMP + H2O <=> Guanosine + Orthophosphate (R01227, EC 3.1.3.5). Catalysed by 5'/3'-nucleotidase: surE; 5'-nucleotidase / UDP-sugar diphosphatase: K7H06_16155.
2. Guanosine <=> Guanine. Guanosine + Orthophosphate <=> Guanine + alpha-D-Ribose 1-phosphate (R02147, EC 2.4.2.1). Catalysed by purine-nucleoside phosphorylase: K7H06_10320; purine-nucleoside phosphorylase: deoD; purine-nucleoside/S-methyl-5'-thioadenosine phosphorylase / adenosine deaminase: pgeF; purine/pyrimidine-nucleoside phosphorylase: K7H06_19495.
3. Guanine => Xanthine. Reaction R01676. No gene is listed for this step.
4. Xanthine => Urate. Reaction R02103 or R02107. No gene is listed for this step.

Further reactions
D-Ribose 5-phosphate => 5-Phospho-alpha-D-ribose 1-diphosphate. ATP + D-Ribose 5-phosphate <=> AMP + 5-Phospho-alpha-D-ribose 1-diphosphate (R01049, EC 2.7.6.1). Catalysed by ribose-phosphate pyrophosphokinase: K7H06_17165.
1-(5'-Phosphoribosyl)-5-amino-4-imidazolecarboxamide <=> 5-Amino-4-imidazolecarboxyamide. 1-(5'-Phosphoribosyl)-5-amino-4-imidazolecarboxamide + Diphosphate <=> 5-Amino-4-imidazolecarboxyamide + 5-Phospho-alpha-D-ribose 1-diphosphate (R04378, EC 2.4.2.7). Catalysed by adenine phosphoribosyltransferase: K7H06_09070.
Adenine => Hypoxanthine. Adenine + H2O <=> Hypoxanthine + Ammonia (R01244, EC 3.5.4.2). Catalysed by adenine deaminase: ade (K7H06_03445), K7H06_19795.
Hypoxanthine => IMP. IMP + Diphosphate <=> Hypoxanthine + 5-Phospho-alpha-D-ribose 1-diphosphate (R01132, EC 2.4.2.8). Catalysed by hypoxanthine phosphoribosyltransferase: hpt (K7H06_04525), hpt (K7H06_09965).
Adenine <=> Deoxyadenosine. Deoxyadenosine + Orthophosphate <=> Adenine + 2-Deoxy-D-ribose 1-phosphate (R02557, EC 2.4.2.1). Catalysed by purine-nucleoside phosphorylase: K7H06_10320; purine-nucleoside phosphorylase: deoD.
dAMP <=> dADP. ATP + dAMP <=> ADP + dADP (R01547, EC 2.7.4.3). Catalysed by adenylate kinase: K7H06_16425.
dADP <=> dATP. ATP + dADP <=> ADP + dATP (R01137, EC 2.7.4.6). Catalysed by nucleoside-diphosphate kinase: ndk.
dAMP <=> Deoxyadenosine. dAMP + H2O <=> Deoxyadenosine + Orthophosphate (R02088, EC 3.1.3.5). Catalysed by 5'/3'-nucleotidase: surE; 5'-nucleotidase / UDP-sugar diphosphatase: K7H06_16155.
Deoxyinosine <=> Hypoxanthine. Deoxyinosine + Orthophosphate <=> Hypoxanthine + 2-Deoxy-D-ribose 1-phosphate (R02748, EC 2.4.2.1). Catalysed by purine-nucleoside phosphorylase: K7H06_10320; purine-nucleoside phosphorylase: deoD.
AMP <=> Adenine. AMP + Diphosphate <=> Adenine + 5-Phospho-alpha-D-ribose 1-diphosphate (R00190, EC 2.4.2.7). Catalysed by adenine phosphoribosyltransferase: K7H06_09070.
Adenosine <=> Adenine. Adenosine + Orthophosphate <=> Adenine + alpha-D-Ribose 1-phosphate (R01561, EC 2.4.2.1). Catalysed by purine-nucleoside phosphorylase: K7H06_10320; purine-nucleoside phosphorylase: deoD; purine-nucleoside/S-methyl-5'-thioadenosine phosphorylase / adenosine deaminase: pgeF; purine/pyrimidine-nucleoside phosphorylase: K7H06_19495.
Xanthine => Xanthosine 5'-phosphate. Xanthosine 5'-phosphate + Diphosphate <=> Xanthine + 5-Phospho-alpha-D-ribose 1-diphosphate (R02142, EC 2.4.2.22, 2.4.2.8). Catalysed by hypoxanthine phosphoribosyltransferase: hpt; xanthine phosphoribosyltransferase: K7H06_17420.
Xanthosine 5'-phosphate => Xanthosine. Xanthosine 5'-phosphate + H2O <=> Xanthosine + Orthophosphate (R02719, EC 3.1.3.5). Catalysed by 5'/3'-nucleotidase: surE; 5'-nucleotidase / UDP-sugar diphosphatase: K7H06_16155.
Xanthosine <=> Xanthine. Xanthosine + Orthophosphate <=> Xanthine + alpha-D-Ribose 1-phosphate (R02297, EC 2.4.2.1). Catalysed by purine-nucleoside phosphorylase: K7H06_10320; purine-nucleoside phosphorylase: deoD; purine/pyrimidine-nucleoside phosphorylase: K7H06_19495.
Carbamoyl phosphate => HCO3- + Ammonia. ATP + Ammonia + HCO3- <=> ADP + Carbamoyl phosphate + H2O (R00150, EC 2.7.2.2). Catalysed by carbamate kinase: arcC (K7H06_21095).
P1,P4-Bis(5'-adenosyl)tetraphosphate => ADP. P1,P4-Bis(5'-adenosyl)tetraphosphate + H2O <=> 2 ADP (R00125, EC 3.6.1.41). Catalysed by bis(5'-nucleosyl)-tetraphosphatase (symmetrical): yqeK (K7H06_09240).
ATP => 3',5'-Cyclic AMP. ATP <=> 3',5'-Cyclic AMP + Diphosphate (R00089, EC 4.6.1.1). Catalysed by adenylate cyclase: K7H06_15675.
ATP => dATP. ATP + Formate <=> dATP + CO2 + H2O (R11634, EC 1.1.98.6). Catalysed by ribonucleoside-triphosphate reductase (formate): K7H06_17390.
Guanine => GMP. GMP + Diphosphate <=> Guanine + 5-Phospho-alpha-D-ribose 1-diphosphate (R01229, EC 2.4.2.22, 2.4.2.8). Catalysed by hypoxanthine phosphoribosyltransferase: hpt; xanthine phosphoribosyltransferase: K7H06_17420.
dGDP <=> dGTP. ATP + dGDP <=> ADP + dGTP (R01857, EC 2.7.4.6). Catalysed by nucleoside-diphosphate kinase: ndk.
dGTP => dGMP. dGTP + H2O <=> dGMP + Diphosphate (R01855, EC 3.6.1.-). Catalysed by XTP/dITP diphosphohydrolase: K7H06_13490.
dGMP <=> Deoxyguanosine. dGMP + H2O <=> Deoxyguanosine + Orthophosphate (R01968, EC 3.1.3.5). Catalysed by 5'/3'-nucleotidase: surE; 5'-nucleotidase / UDP-sugar diphosphatase: K7H06_16155.
dGMP <=> dGDP. ATP + dGMP <=> ADP + dGDP (R02090, EC 2.7.4.8). Catalysed by guanylate kinase: gmk.
N6-Succino-2-amino-2'-deoxyadenylate => dZMP. N6-Succino-2-amino-2'-deoxyadenylate <=> dZMP + Fumarate (R12851, EC 4.3.2.2). Catalysed by adenylosuccinate lyase: purB.
dZMP => dZDP. dZMP + ATP <=> dZDP + ADP (R12852, EC 2.7.4.8). Catalysed by guanylate kinase: gmk.
dZDP => dZTP. dZDP + ATP <=> dZTP + ADP (R12853, EC 2.7.4.6). Catalysed by nucleoside-diphosphate kinase: ndk.
Deoxyguanosine <=> Guanine. Deoxyguanosine + Orthophosphate <=> Guanine + 2-Deoxy-D-ribose 1-phosphate (R01969, EC 2.4.2.1). Catalysed by purine-nucleoside phosphorylase: K7H06_10320; purine-nucleoside phosphorylase: deoD.
dGTP => Deoxyguanosine. dGTP + H2O <=> Deoxyguanosine + Triphosphate (R01856, EC 3.1.5.1). Catalysed by dGTPase: K7H06_06495.
GTP => Guanosine 3'-diphosphate 5'-triphosphate. ATP + GTP <=> AMP + Guanosine 3'-diphosphate 5'-triphosphate (R00429, EC 2.7.6.5). Catalysed by GTP diphosphokinase / guanosine-3',5'-bis(diphosphate) 3'-diphosphatase: K7H06_09065; GTP pyrophosphokinase: K7H06_00570, K7H06_11830, K7H06_18275.
Guanosine 3'-diphosphate 5'-triphosphate <=> Guanosine 3',5'-bis(diphosphate). Guanosine 3'-diphosphate 5'-triphosphate + H2O <=> Guanosine 3',5'-bis(diphosphate) + Orthophosphate (R03409, EC 3.6.1.11, 3.6.1.40). Catalysed by exopolyphosphatase / guanosine-5'-triphosphate,3'-diphosphate pyrophosphatase: K7H06_17095.
Guanosine 3',5'-bis(diphosphate) <=> GDP. Guanosine 3',5'-bis(diphosphate) + H2O <=> GDP + Diphosphate (R00336, EC 3.1.7.2). Catalysed by GTP diphosphokinase / guanosine-3',5'-bis(diphosphate) 3'-diphosphatase: K7H06_09065.
GTP => 3',5'-Cyclic GMP. GTP <=> 3',5'-Cyclic GMP + Diphosphate (R00434, EC 4.6.1.1). Catalysed by adenylate cyclase: K7H06_15675.
GTP => dGTP. GTP + Formate <=> dGTP + CO2 + H2O (R11633, EC 1.1.98.6). Catalysed by ribonucleoside-triphosphate reductase (formate): K7H06_17390.
IDP <=> ITP. ATP + IDP <=> ADP + ITP (R00722, EC 2.7.4.6). Catalysed by nucleoside-diphosphate kinase: ndk.
ITP => IMP. ITP + H2O <=> IMP + Diphosphate (R00720, EC 3.6.1.66). Catalysed by XTP/dITP diphosphohydrolase: K7H06_13490.
ADP-ribose => D-Ribose 5-phosphate. ADP-ribose + H2O <=> AMP + D-Ribose 5-phosphate (R01054, EC 3.6.1.13, 3.6.1.-). Catalysed by ADP-ribose diphosphatase: K7H06_07845.
alpha-D-Ribose 1-phosphate <=> D-Ribose 5-phosphate (R01057, EC 5.4.2.2, 5.4.2.7). Catalysed by phosphoglucomutase: K7H06_00565, K7H06_01170; phosphopentomutase: K7H06_10315.
XTP => Xanthosine 5'-phosphate. XTP + H2O <=> Xanthosine 5'-phosphate + Diphosphate (R02720, EC 3.6.1.66). Catalysed by XTP/dITP diphosphohydrolase: K7H06_13490.
dIDP <=> dITP. ATP + dIDP <=> ADP + dITP (R03530, EC 2.7.4.6). Catalysed by nucleoside-diphosphate kinase: ndk.
dITP => 2'-Deoxyinosine 5'-phosphate. dITP + H2O <=> 2'-Deoxyinosine 5'-phosphate + Diphosphate (R03531, EC 3.6.1.66). Catalysed by XTP/dITP diphosphohydrolase: K7H06_13490.
3'-AMP => Adenosine. 3'-AMP + H2O <=> Adenosine + Orthophosphate (R01562, EC 3.1.3.6). Catalysed by 5'/3'-nucleotidase: surE.
Guanosine 3'-phosphate => Guanosine. Guanosine 3'-phosphate + H2O <=> Guanosine + Orthophosphate (R02148, EC 3.1.3.6). Catalysed by 5'/3'-nucleotidase: surE.
Sulfate => Adenylyl sulfate. ATP + Sulfate <=> Diphosphate + Adenylyl sulfate (R00529, EC 2.7.7.4). Catalysed by bifunctional enzyme CysN/CysC: cysC (K7H06_13720); sulfate adenylyltransferase subunit 2: K7H06_13715.
Adenylyl sulfate => 3'-Phosphoadenylyl sulfate. ATP + Adenylyl sulfate <=> ADP + 3'-Phosphoadenylyl sulfate (R00509, EC 2.7.1.25). Catalysed by adenylylsulfate kinase: cysC (K7H06_14940); bifunctional enzyme CysN/CysC: cysC.

Modules complete in this genome
Adenine ribonucleotide biosynthesis, IMP => ADP,ATP (M00049)
Guanine ribonucleotide biosynthesis, IMP => GDP,GTP (M00050)
PRPP biosynthesis, ribose-5P => PRPP (M00005)
